Organism: Cryobacterium lactosi. Proteins placed by automatic annotation (unreviewed entries).

Other members. Genes: E3T61_20305 (A0A4R9BGW2)

Pathway: GDP-alpha-D-mannose biosynthesis (nucleotide-sugar biosynthesis) in Cryobacterium lactosi.
